Transport, extracellular in Rhodobacter sphaeroides 2 4 1 2 4 1 ATCC BAA 808
Subsystem of EMBL GEMs Rhodobacter sphaeroides 2 4 1 2 4 1 ATCC BAA 808, a genome-scale metabolic model of Rhodobacter sphaeroides 2 4 1 2 4 1 ATCC BAA 808. It holds 18 reactions and 14 genes.
The model file names no subsystems; reactions are grouped by the subsystem or pathway that their identifiers have in BiGG, VMH, KEGG or MetaCyc, so a group may be only a fragment of its pathway.

1. Acetaldehyde reversible transport (ACALDt)
   Acetaldehyde [extracellular space] <=> Acetaldehyde [cytosol]
   Genes: none (spontaneous)

2. Benzoate transport (diffusion) (BZt)
   Benzoate [extracellular space] <=> Benzoate [cytosol]
   Genes: none (spontaneous)

3. CO2 transporter via diffusion (CO2t)
   CO2 [extracellular space] <=> CO2 [cytosol]
   Genes: none (spontaneous)

4. Deoxyribose transport via ABC system (DRIBabc)
   ATP [cytosol] + H2O [cytosol] + Deoxyribose [extracellular space] => ADP [cytosol] + H+ [cytosol] + Phosphate [cytosol] + Deoxyribose [cytosol]

5. Ethanolamine transport via diffusion  extracellular (ETHAt)
   Ethanolamine [extracellular space] <=> Ethanolamine [cytosol]

6. D-glucose transport in via proton symport (GLCt2)
   D-Glucose [extracellular space] + H+ [extracellular space] => D-Glucose [cytosol] + H+ [cytosol]
   Genes: YP_352860.1

7. H2O transport via diffusion (H2Ot)
   H2O [extracellular space] <=> H2O [cytosol]
   Genes: YP_352840.1 (can also be spontaneous)

8. H2St
   Hydrogen sulfide [extracellular space] <=> Hydrogen sulfide [cytosol]
   Genes: none (spontaneous)

9. Potassium reversible transport  via proton symport (Kt2r)
   H+ [extracellular space] + Potassium [extracellular space] => H+ [cytosol] + Potassium [cytosol]
   Genes: YP_351904.1 or YP_354827.1

10. Sodium proton antiporter  HNA is 11 (NAt3_1)
   Sodium [cytosol] + H+ [extracellular space] => H+ [cytosol] + Sodium [extracellular space]
   Genes: YP_353208.1 or YP_354076.1 or YP_354077.1 or YP_354078.1 or YP_354079.1 or YP_354080.1 or YP_354081.1

11. Ammonia reversible transport (NH4t)
   Ammonium [extracellular space] <=> Ammonium [cytosol]
   Genes: YP_353970.1 (can also be spontaneous)

12. NMN transport via NMN glycohydrolase (NMNt7), EC 3.2.2.14
   H2O [cytosol] + NMN [extracellular space] => H+ [cytosol] + Nicotinamide [cytosol] + Alpha-D-Ribose 5-phosphate [cytosol]

13. NO transport (diffusion) (NOt)
   Nitric oxide [extracellular space] <=> Nitric oxide [cytosol]

14. O2 transport  diffusion (O2t)
   O2 [extracellular space] <=> O2 [cytosol]
   Genes: none (spontaneous)

15. Phosphate reversible transport via symport (PIt2r)
   H+ [extracellular space] + Phosphate [extracellular space] <=> H+ [cytosol] + Phosphate [cytosol]
   Genes: YP_352222.1

16. Pyridoxine transport via diffusion (PYDXNtr)
   Pyridoxine [extracellular space] <=> Pyridoxine [cytosol]

17. SO4t4 2 (SO4t4_2)
   2 Sodium [extracellular space] + Sulfate [extracellular space] => 2 Sodium [cytosol] + Sulfate [cytosol]
   Genes: YP_353731.2

18. Spermidine transport out via proton antiport (SPMDt3)
   Spermidine [cytosol] + H+ [extracellular space] => H+ [cytosol] + Spermidine [extracellular space]

Genes: YP_352860.1, YP_352840.1, YP_351904.1, YP_354827.1, YP_353208.1, YP_354076.1, YP_354077.1, YP_354078.1, YP_354079.1, YP_354080.1, YP_354081.1, YP_353970.1, YP_352222.1, YP_353731.2